ZMYM6: predicted functional interactions
Reactome functional interaction network. Organism: Homo sapiens.

ZMYM6 has a predicted functional interaction (classifier score) with ZMYM4 (0.93).